Base excision repair - Corynebacterium silvaticum
KEGG pathway csil03410
Organism: Corynebacterium silvaticum (Prokaryotes > Bacteria > Actinomycetota > Corynebacterium)
Projected from a reference pathway through KEGG orthologs, so not all of it need apply to this organism.
Class: Genetic Information Processing > Replication and repair

[Genes]
CBE74_01445: endonuclease III [K10773; EC 3.2.2.-, 4.2.99.18]
CBE74_05550: uracil-DNA glycosylase [K03648; EC 3.2.2.27]
CBE74_10165: adenine glycosylase [K03575; EC 3.2.2.31]
CBE74_07910: DNA-formamidopyrimidine glycosylase [K10563; EC 3.2.2.23, 4.2.99.18]
CBE74_00600: DNA-3-methyladenine glycosidase [K01246; EC 3.2.2.20]
CBE74_03975: mismatch-specific DNA-glycosylase [K03649; EC 3.2.2.28]
CBE74_02790: exodeoxyribonuclease III [K01142; EC 3.1.11.2]
CBE74_10440: exodeoxyribonuclease III [K01142; EC 3.1.11.2]
CBE74_05615: DNA polymerase I [K02335; EC 2.7.7.7]
CBE74_05245: DNA ligase (NAD(+)) LigA [K01972; EC 6.5.1.2]
